EMBL GEMs Thioalkalivibrio versutus D301: Arginine and proline metabolism
Organism: Thioalkalivibrio versutus D301
25 reactions and 23 genes.
The model file names no subsystems; reactions are grouped by the subsystem or pathway that their identifiers have in BiGG, VMH, KEGG or MetaCyc, so a group may be only a fragment of its pathway.

1. 4-aminobutyrate transaminase (ABTA), EC 2.6.1.19
   4-Aminobutanoate + 2-Oxoglutarate → L-Glutamate + Succinic semialdehyde  (cytosol)

2. N-acetylglutamate synthase (ACGS), EC 2.3.1.1
   Acetyl-CoA + L-Glutamate → N-Acetyl-L-glutamate + CoA + H+  (cytosol)
   Genes: WP_018937328.1 or WP_047250711.1

3. Acetylglutamate kinase (ACGK), EC 2.7.2.8
   N-Acetyl-L-glutamate + ATP → N-Acetyl-L-glutamyl 5-phosphate + ADP  (cytosol)
   Genes: WP_018168391.1

4. N-acetyl-g-glutamyl-phosphate reductase (AGPR), EC 1.2.1.38
   N-Acetyl-L-glutamate 5-semialdehyde + NADP+ + Phosphate ⇌ N-Acetyl-L-glutamyl 5-phosphate + H+ + NADPH  (cytosol)
   Genes: WP_047251975.1

5. Acetylornithine transaminase (ACOTA), EC 2.6.1.11
   N2-Acetyl-L-ornithine + 2-Oxoglutarate ⇌ N-Acetyl-L-glutamate 5-semialdehyde + L-Glutamate  (cytosol)
   Genes: WP_018938045.1

6. Glutamate 5-kinase (GLU5K), EC 2.7.2.11
   ATP + L-Glutamate → ADP + L-Glutamate 5-phosphate  (cytosol)
   Genes: WP_047250792.1

7. Glutamate-5-semialdehyde dehydrogenase (G5SD), EC 1.2.1.41
   L-Glutamate 5-phosphate + H+ + NADPH → L-Glutamate 5-semialdehyde + NADP+ + Phosphate  (cytosol)
   Genes: WP_019571870.1

8. L-glutamate 5-semialdehyde dehydratase (spontaneous) (G5SADs)
   L-Glutamate 5-semialdehyde → 1-Pyrroline-5-carboxylate + H+ + H2O  (cytosol)
   Genes: none (spontaneous)

9. Pyrroline-5-carboxylate reductase (P5CR), EC 1.5.1.2
   1-Pyrroline-5-carboxylate + 2 H+ + NADPH → NADP+ + L-Proline  (cytosol)
   Genes: WP_047251751.1

10. Succinate-semialdehyde dehydrogenase (NAD) (SSALx), EC 1.2.1.24
   H2O + NAD+ + Succinic semialdehyde → 2 H+ + NADH + Succinate  (cytosol)
   Genes: WP_047250541.1

11. Succinate-semialdehyde dehydrogenase (NADP) (SSALy), EC 1.2.1.79
   H2O + NADP+ + Succinic semialdehyde → 2 H+ + NADPH + Succinate  (cytosol)
   Genes: WP_047250541.1

12. Acetylornithine deacetylase (ACODA), EC 3.5.1.16
   N2-Acetyl-L-ornithine + H2O → Acetate + Ornithine  (cytosol)

13. Ornithine carbamoyltransferase (OCBT), EC 2.1.3.3
   Carbamoyl phosphate + Ornithine ⇌ L-Citrulline + H+ + Phosphate  (cytosol)
   Genes: WP_018145406.1

14. Argininosuccinate synthase (ARGSS), EC 6.3.4.5
   L-Aspartate + ATP + L-Citrulline → AMP + N(omega)-(L-Arginino)succinate + H+ + Diphosphate  (cytosol)
   Genes: WP_019562805.1

15. Argininosuccinate lyase (ARGSL), EC 4.3.2.1
   N(omega)-(L-Arginino)succinate ⇌ L-Arginine + Fumarate  (cytosol)
   Genes: WP_047251837.1

16. Arginine decarboxylase (ARGDC), EC 4.1.1.19
   L-Arginine + H+ → Agmatine + CO2  (cytosol)
   Genes: WP_047250612.1

17. Adenosylmethionine decarboxylase (ADMDC), EC 4.1.1.50
   S-Adenosyl-L-methionine + H+ → S-Adenosylmethioninamine + CO2  (cytosol)
   Genes: WP_047251730.1

18. Spermidine synthase (SPMS), EC 2.5.1.16
   S-Adenosylmethioninamine + Putrescine → 5-Methylthioadenosine + H+ + Spermidine  (cytosol)
   Genes: WP_047250611.1

19. 5  methylthioadenosine phosphorylase (MTAP), EC 2.4.2.28
   5-Methylthioadenosine + Phosphate → Adenine + 5-Methylthio-5-deoxy-D-ribose 1-phosphate  (cytosol)
   Genes: WP_018937586.1

20. 5-methylthioribose-1-phosphate isomerase (MTRI), EC 5.3.1.23
   5-Methylthio-5-deoxy-D-ribose 1-phosphate ⇌ 5-Methylthio-5-deoxy-D-ribulose 1-phosphate  (cytosol)
   Genes: WP_047251136.1

21. 5-Methylthio-5-deoxy-D-ribulose 1-phosphate dehydratase (MDRPD), EC 4.2.1.109
   5-Methylthio-5-deoxy-D-ribulose 1-phosphate → H2O + 2,3-diketo-5-methylthio-1-phosphopentane  (cytosol)
   Genes: WP_018938699.1

22. 2,3-diketo-5-methylthio-1-phosphopentane degradation reaction (DKMPPD)
   H2O + O2 + 2,3-diketo-5-methylthio-1-phosphopentane → Formate + 2 H+ + Phosphate + 2-keto-4-methylthiobutyrate  (cytosol)

23. Aminopeptidase (pro-gly) (AMPTASEPG)
   H2O + L-Prolinylglycine → Glycine + L-Proline  (cytosol)
   Genes: WP_018938789.1 or WP_047250690.1 or WP_047251171.1

24. Arginine decarboxylase (ARGDCpp), EC 4.1.1.19
   L-Arginine + H+ → Agmatine + CO2  (periplasm)
   Genes: WP_047250612.1

25. Carbamoyl-phosphate synthase (glutamine-hydrolysing) (CBPS), EC 6.3.5.5
   2 ATP + L-Glutamine + H2O + Bicarbonate → 2 ADP + Carbamoyl phosphate + L-Glutamate + 2 H+ + Phosphate  (cytosol)
   Genes: WP_018146245.1 or WP_018937958.1 or (WP_018146245.1 and WP_018937958.1)

Genes: WP_018168391.1, WP_018937328.1, WP_047250711.1, WP_018938045.1, WP_047251730.1, WP_047251975.1, WP_018938789.1, WP_047250690.1, WP_047251171.1, WP_047250612.1, WP_047251837.1, WP_019562805.1, WP_018146245.1, WP_018937958.1, WP_019571870.1, WP_047250792.1, WP_018938699.1, WP_018937586.1, WP_047251136.1, WP_018145406.1, WP_047251751.1, WP_047250611.1, WP_047250541.1